Organism: Rattus norvegicus (translated from human by orthology)

Regulation collected from pathway and interaction resources:
Signalling regulators without a cited paper, each activates [this gene product]: Eif5b, Eif6 [Wang]
Ctnnb1 induces transcription of [this gene product] [TFactS; PMID 17273793]
Binding partners, no direction known: A0A8I5ZVN3 [HINT, Wang; PMID 23636399, 25901680, 25957688, 29143818, 31080011, 31160784, 32268098, 32601485, 32669547, 32680882, 32687489, 33009412, 33479117, 35674491, 36259929, 36302773, 36909531, 37020024, 37410842, 37491604, 37992713, 38227611, 38383785, 38383789]; A6K1C4 [HINT, Wang; PMID 23636399, 25901680, 25957688, 29143818, 31080011, 31160784, 32268098, 32601485, 32669547, 32680882, 32687489, 33009412, 33479117, 35674491, 36259929, 36302773, 36909531, 37020024, 37410842, 37491604, 37992713, 38227611, 38383785, 38383789]; Blmh [HPRD, Lit-BM-17; PMID 10353821]; Chd3 [HPRD, SPIKE; PMID 16169070]; LOC103694242 [HINT, Wang; PMID 25901680, 29143818, 31080011, 31160784, 32268098, 32601485, 32669547, 32680882, 32687489, 33009412, 33479117, 35674491, 36259929, 36909531, 37020024, 37410842, 37491604, 37992713, 38227611, 38383785]; LOC134480579 [HINT, Wang; PMID 23636399, 25901680, 25957688, 29143818, 31080011, 31160784, 32268098, 32601485, 32669547, 32680882, 32687489, 33009412, 33479117, 35674491, 36259929, 36302773, 36909531, 37020024, 37410842, 37491604, 37992713, 38227611, 38383785, 38383789]; LOC134480843 [HINT, Wang; PMID 23636399, 25901680, 25957688, 29143818, 31080011, 31160784, 32268098, 32601485, 32669547, 32680882, 32687489, 33009412, 33479117, 35674491, 36259929, 36302773, 36909531, 37020024, 37410842, 37491604, 37992713, 38227611, 38383785, 38383789]; Rpl18 [HINT, Wang; PMID 23636399, 25901680, 25957688, 29143818, 31080011, 31160784, 32268098, 32601485, 32669547, 32680882, 32687489, 33009412, 33479117, 35674491, 36259929, 36302773, 36909531, 37020024, 37410842, 37491604, 37992713, 38227611, 38383785, 38383789]; Rpl21-ps25 [HINT, Wang; PMID 23636399, 25901680, 25957688, 29143818, 31080011, 31160784, 32268098, 32601485, 32669547, 32680882, 32687489, 33009412, 33479117, 35674491, 36259929, 36302773, 36909531, 37020024, 37410842, 37491604, 37992713, 38227611, 38383785, 38383789]; Rpl5 [HINT, Wang; PMID 23636399, 25957688, 29143818, 31080011, 31160784, 32268098, 32601485, 32669547, 32680882, 32687489, 33009412, 33479117, 35674491, 36259929, 36302773, 36909531, 37020024, 37410842, 37491604, 37992713, 38227611, 38383785, 38383789]; Rpl6 [HINT, HPRD, Wang; PMID 29143818, 31080011, 31160784, 32601485, 32669547, 32680882, 32687489, 33009412, 35674491, 36259929, 36909531, 37020024, 37410842, 37491604, 37992713, 38227611, 38383785, 6468376]

Target: Rps29-ps20
Identifier: A0A8I6AIR9